Organism: Streptomyces lydicus. Proteins placed by automatic annotation (unreviewed entries).

Member: 6-carboxytetrahydropterin synthase (EC 4.1.2.50). Genes: SL103_14250 (A0A1D7VL92), SL103_22635 (A0A1D7VPL3)
  7,8-dihydroneopterin 3'-triphosphate + H2O = 6-carboxy-5,6,7,8-tetrahydropterin + triphosphate + acetaldehyde + 2 H(+) [RHEA:27966]
Member: 7-carboxy-7-deazaguanine synthase (EC 4.3.99.3). Genes: queE (SL103_22640, A0A1D7VPH7)
  6-carboxy-5,6,7,8-tetrahydropterin + H(+) = 7-carboxy-7-carbaguanine + NH4(+) [RHEA:27974]

Pathway: 7-cyano-7-deazaguanine biosynthesis (purine metabolism) in Streptomyces lydicus.
